[NiFe] hydrogenase maturation in Sorangium cellulosum So ce56

Class: Protein modification. Proteins placed by automatic annotation (unreviewed entries).

Member. Genes: hypF (sce4578, A9F9D0)
  C-terminal L-cysteinyl-[HypE protein] + carbamoyl phosphate + ATP + H2O = C-terminal S-carboxamide-L-cysteinyl-[HypE protein] + AMP + phosphate + diphosphate + H(+) [RHEA:55636]
